A KEGG organism pathway
Organism: Pseudomonas sediminis (Prokaryotes > Bacteria > other Gammaproteobacteria > Pseudomonas)
Projected from a reference pathway through KEGG orthologs, so not all of it need apply to this organism.

Reactions
- Succinate + Quinone => Fumarate + Hydroquinone. Quinone + Succinate <=> Hydroquinone + Fumarate (R02164, EC 1.3.5.1). Catalysed by succinate dehydrogenase flavoprotein subunit: HNQ25_12220; succinate dehydrogenase iron-sulfur subunit: HNQ25_12225; succinate dehydrogenase cytochrome b subunit: sdhC (HNQ25_12210); succinate dehydrogenase membrane anchor subunit: sdhD (HNQ25_12215).
- Ubiquinone + NADH + H+ => Ubiquinol + NAD+. Ubiquinone + NADH + H+ + 4 H+ <=> Ubiquinol + NAD+ + 4 H+ (R11945, EC 7.1.1.2). Catalysed by NADH-quinone oxidoreductase subunit A: HNQ25_13570; NADH-quinone oxidoreductase subunit B: HNQ25_13575; NADH-quinone oxidoreductase subunit E: nuoE (HNQ25_13585); NADH-quinone oxidoreductase subunit F: nuoF (HNQ25_13590); NADH-quinone oxidoreductase subunit G: nuoG (HNQ25_13595); NADH-quinone oxidoreductase subunit H: nuoH (HNQ25_13600); NADH-quinone oxidoreductase subunit I: nuoI (HNQ25_13605); NADH-quinone oxidoreductase subunit J: nuoJ (HNQ25_13610); NADH-quinone oxidoreductase subunit K: nuoK (HNQ25_13615); NADH-quinone oxidoreductase subunit L: nuoL (HNQ25_13620); NADH-quinone oxidoreductase subunit M: nuoM (HNQ25_13625); NADH-quinone oxidoreductase subunit N: nuoN (HNQ25_13630); NADH-quinone oxidoreductase subunit C/D: nuoC (HNQ25_13580).

Other genes on the map
- HNQ25_12995: FAD-dependent oxidoreductase [K03885; EC 1.6.5.9]
- HNQ25_16190: NAD(P)/FAD-dependent oxidoreductase [K03885; EC 1.6.5.9]
- HNQ25_20385: NAD(P)/FAD-dependent oxidoreductase [K03885; EC 1.6.5.9]
- petA (HNQ25_19740): ubiquinol-cytochrome c reductase iron-sulfur subunit [K00411; EC 7.1.1.8]
- HNQ25_19735: cytochrome bc complex cytochrome b subunit [K00412]
- HNQ25_19730: cytochrome c1 [K00413]
- HNQ25_00810: protoheme IX farnesyltransferase [K02257; EC 2.5.1.141]
- cyoE (HNQ25_16835): protoheme IX farnesyltransferase [K02257; EC 2.5.1.141]
- cyoD (HNQ25_16840): cytochrome o ubiquinol oxidase subunit IV [K02300]
- HNQ25_00835: cytochrome c oxidase subunit 3 [K02276; EC 7.1.1.9]
- ctaD (HNQ25_00845): cytochrome c oxidase subunit I [K02274; EC 7.1.1.9]
- ctaD (HNQ25_12920): cytochrome c oxidase subunit I [K15408; EC 7.1.1.9]
- coxB (HNQ25_00850): cytochrome c oxidase subunit II [K02275; EC 7.1.1.9]
- coxB (HNQ25_12925): cytochrome c oxidase subunit II [K02275; EC 7.1.1.9]
- HNQ25_00840: cytochrome c oxidase assembly protein [K02258]
- HNQ25_00815: COX15/CtaA family protein [K02259; EC 1.17.99.9]
- ccoN (HNQ25_09210): cytochrome-c oxidase, cbb3-type subunit I [K00404; EC 7.1.1.9]
- ccoN (HNQ25_14145): cytochrome-c oxidase, cbb3-type subunit I [K00404; EC 7.1.1.9]
- ccoN (HNQ25_14165): cytochrome-c oxidase, cbb3-type subunit I [K00404; EC 7.1.1.9]
- ccoO (HNQ25_14150): cytochrome-c oxidase, cbb3-type subunit II [K00405]
- ccoO (HNQ25_14170): cytochrome-c oxidase, cbb3-type subunit II [K00405]
- HNQ25_14155: CcoQ/FixQ family Cbb3-type cytochrome c oxidase assembly chaperone [K00407]
- HNQ25_14175: cbb3-type cytochrome c oxidase subunit 3 [K00407]
- ccoP (HNQ25_14160): cytochrome-c oxidase, cbb3-type subunit III [K00406]
- ccoP (HNQ25_14180): cytochrome-c oxidase, cbb3-type subunit III [K00406]
- cyoC (HNQ25_16845): cytochrome o ubiquinol oxidase subunit III [K02299]
- cyoB (HNQ25_16850): cytochrome o ubiquinol oxidase subunit I [K02298; EC 7.1.1.3]
- cyoA (HNQ25_16855): ubiquinol oxidase subunit II [K02297; EC 7.1.1.3]
- HNQ25_11150: cytochrome ubiquinol oxidase subunit I [K00425; EC 7.1.1.7]
- HNQ25_20515: cytochrome ubiquinol oxidase subunit I [K00425; EC 7.1.1.7]
- cydB (HNQ25_11145): cytochrome d ubiquinol oxidase subunit II [K00426; EC 7.1.1.7]
- cydB (HNQ25_20510): cytochrome d ubiquinol oxidase subunit II [K00426; EC 7.1.1.7]
- cydX (HNQ25_11140): cytochrome bd-I oxidase subunit CydX [K00424; EC 7.1.1.7]
- atpA (HNQ25_01600): F0F1 ATP synthase subunit alpha [K02111; EC 7.1.2.2, 7.2.2.1]
- atpD (HNQ25_01610): F0F1 ATP synthase subunit beta [K02112; EC 7.1.2.2, 7.2.2.1]
- atpG (HNQ25_01605): F0F1 ATP synthase subunit gamma [K02115]
- HNQ25_01595: F0F1 ATP synthase subunit delta [K02113]
- HNQ25_01615: F0F1 ATP synthase subunit epsilon [K02114]
- atpB (HNQ25_01580): F0F1 ATP synthase subunit A [K02108]
- HNQ25_01590: F0F1 ATP synthase subunit B [K02109]
- atpE (HNQ25_01585): F0F1 ATP synthase subunit C [K02110]
- ppa (HNQ25_05455): inorganic diphosphatase [K01507; EC 3.6.1.1]
- HNQ25_18275: inorganic diphosphatase [K01507; EC 3.6.1.1]
- ppk1 (HNQ25_22875): polyphosphate kinase 1 [K00937; EC 2.7.4.1]

The pathway described above: Oxidative phosphorylation - Pseudomonas sediminis
KEGG pathway psej00190
Class: Metabolism > Energy metabolism

Modules complete in this genome
- Cytochrome c oxidase, cbb3-type (M00156)
- Cytochrome bd ubiquinol oxidase (M00153)
- NADH:quinone oxidoreductase, prokaryotes (M00144)
- Succinate dehydrogenase, prokaryotes (M00149)
- Cytochrome bc1 complex respiratory unit (M00151)
- Cytochrome c oxidase, prokaryotes (M00155)
- Cytochrome o ubiquinol oxidase (M00417)
- F-type ATPase, prokaryotes and chloroplasts (M00157)
